ABC transporters - Chryseobacterium camelliae
KEGG pathway ccab02010
Organism: Chryseobacterium camelliae (Prokaryotes > Bacteria > Bacteroidota > Chryseobacterium)
Genes are placed on KEGG's reference pathway by orthology. The organism may not use every step.
Class: Environmental Information Processing > Membrane transport

Interactions and regulation (reference wiring, genes placed by orthology)
* Key: -> activation, -| inhibition, => induced expression, =| repressed expression, --- binding, -+- dissociation, ..> indirect effect, -/- lost interaction, ... state change.
* Lipopolysaccharide is linked to the complex of PFY12_10955 [wzt] + PFY12_10960 [wzm] (relation type not given)
* Lipoprotein is linked to the complex of PFY12_01510 [lolD] + PFY12_04680 [lolC_E_F]/PFY12_12585 [lolC_E_F] (relation type not given)
* Lipopolysaccharide is linked to the complex of lptB + PFY12_10570 [lptG] + PFY12_01765 [lptF] (relation type not given)
* D-Methionine is linked to the complex of PFY12_04060 [metN] + PFY12_04065 [metI] + metQ (relation type not given)
* Phospholipid is linked to the complex of PFY12_08550 [mlaF] + PFY12_08545 [mlaE] + PFY12_08475 [mlaD] (relation type not given)

Genes
* PFY12_08475: MlaD family protein [K02067]
* PFY12_08545: ABC transporter permease [K02066]
* PFY12_08550: ATP-binding cassette domain-containing protein [K02065]
* metQ (PFY12_04070): methionine ABC transporter substrate-binding lipoprotein MetQ [K02073]
* PFY12_04065: methionine ABC transporter permease MetI [K02072]
* PFY12_04060: ATP-binding cassette domain-containing protein [K02071]
* PFY12_10960: ABC transporter permease [K09690]
* PFY12_10955: ABC transporter ATP-binding protein [K09691; EC 7.5.2.14]
* PFY12_04680: FtsX-like permease family protein [K09808]
* PFY12_12585: ABC transporter permease [K09808]
* PFY12_01510: ABC transporter ATP-binding protein [K09810; EC 7.6.2.-]
* PFY12_01765: LptF/LptG family permease [K07091]
* PFY12_10570: LptF/LptG family permease [K11720]
* lptB (PFY12_05135): LPS export ABC transporter ATP-binding protein [K06861; EC 7.5.2.5]
* PFY12_15350: permease-like cell division protein FtsX [K09811]
* PFY12_07500: ATP-binding cassette domain-containing protein [K09812]
* PFY12_10615: ABC transporter ATP-binding protein [K11085; EC 7.5.2.6]
* PFY12_07315: ABC transporter ATP-binding protein [K18889]
* PFY12_06830: ABC transporter ATP-binding protein [K18890]
